Xylan degradation in Scedosporium apiospermum

Class: Glycan degradation. Proteins placed by automatic annotation (unreviewed entries).

Other members. Genes: SAPIO_CDS9828 (A0A084FVQ9), SAPIO_CDS9959 (A0A084FW21), SAPIO_CDS6931 (A0A084G2R1), SAPIO_CDS4569 (A0A084G7T7), SAPIO_CDS1226 (A0A084GEV1), SAPIO_CDS1286 (A0A084GEZ5), SAPIO_CDS0011 (A0A084GHC3)
